Folate Metabolism in Bartonella vinsonii subsp berkhoffii str Winnie
Subsystem of EMBL GEMs Bartonella vinsonii subsp berkhoffii str Winnie, a genome-scale metabolic model of Bartonella vinsonii subsp berkhoffii str Winnie. It holds 11 reactions and 5 genes.
The model file names no subsystems; reactions are grouped by the subsystem or pathway that their identifiers have in BiGG, VMH, KEGG or MetaCyc, so a group may be only a fragment of its pathway.

- 2 H+ + 5forthf c -> 5,10-Methenyltetrahydrofolate + Ammonium in the cytosol. Formimidoyltransferase cyclodeaminase reversible (EC 4.3.1.4), no gene assigned.
- H2O + 5,10-Methenyltetrahydrofolate <-> 10-Formyltetrahydrofolate + H+ in the cytosol. Methenyltetrahydrofolate cyclohydrolase (EC 3.5.4.9), encoded by WP_010704619.1 or WP_010704815.1.
- 5,10-Methylenetetrahydrofolate + NADP+ <-> 5,10-Methenyltetrahydrofolate + NADPH in the cytosol. Methylenetetrahydrofolate dehydrogenase (NADP) (EC 1.5.1.5), encoded by WP_010704815.1.
- H2O + 5,10-Methenyltetrahydrofolate -> 5-Formyltetrahydrofolate + H+ in the cytosol. Tetrahydrofolate aminomethyltransferase (EC 2.1.2.10), encoded by WP_015399108.1.
- 5-Formyltetrahydrofolate + H+ -> H2O + 5,10-Methenyltetrahydrofolate in the cytosol. Aminomethyltransferase (EC 2.1.2.10), encoded by WP_010705654.1.
- 5-Formyltetrahydrofolate + ATP -> ADP + 5,10-Methenyltetrahydrofolate + Phosphate in the cytosol. 5 formethyltetrahydrofolate cyclo ligase (EC 6.3.3.2), encoded by WP_010705654.1.
- Glycolaldehyde + H2O + NAD+ -> Glycolate + 2 H+ + NADH in the cytosol. Glycolaldehyde dehydrogenase (EC 1.2.1.21), no gene assigned.
- L-Glutamate + 5forthf c <-> H+ + 5,6,7,8-Tetrahydrofolate + N-Formimidoyl-L-glutamate in the cytosol. Formimidoyltransferase cyclodeaminase (EC 4.3.1.4), no gene assigned.
- ATP + Formate + 5,6,7,8-Tetrahydrofolate -> 10-Formyltetrahydrofolate + ADP + Phosphate in the cytosol. Formate-tetrahydrofolate ligase (EC 6.3.4.3), encoded by WP_010704619.1.
- 7,8-Dihydrofolate + NADP+ <-> NADPH + Folate in the cytosol. Dihydrofolate reductase, no gene assigned.
- NADPH + Folate -> 7,8-Dihydrofolate + NADP+ in the cytosol. Folate reductase (EC 1.5.1.3), encoded by WP_015399000.1.

Genes: WP_015399000.1, WP_010705654.1, WP_010704619.1, WP_010704815.1, WP_015399108.1